Organism: Mus musculus (translated from human by orthology)
Evidence: text mining, prediction, high-throughput screens or automatic expansion of pathway diagrams; not curated as such by hand

Text-mined or predicted regulation:
1. Transcription factors without a cited paper, each regulates transcription of [this gene product]: Cebpa, Ets1, Fos, Hnf4a [PAZAR, DoRothEA confidence D]; E2f1 [RegNetwork, TRED, DoRothEA confidence D]; E2f5, Zfp110, Zfp369 [ReMap, DoRothEA confidence D]; Srf [ENCODE-proximal]

Target: Exosc9
Identifier: Q9JHI7
Protein name: Exosome complex component RRP45